Organism: Moheibacter sediminis. Proteins placed by automatic annotation (unreviewed entries).

Member: beta-ketoacyl-[acyl-carrier-protein] synthase III (EC 2.3.1.180). Genes: fabH (SAMN06296427_104194, A0A1W2AIS4)
  malonyl-[ACP] + acetyl-CoA + H(+) = 3-oxobutanoyl-[ACP] + CO2 + CoA [RHEA:12080]
Member: 3-oxoacyl-[acyl-carrier-protein] reductase (EC 1.1.1.100). Genes: SAMN06296427_10290 (A0A1W1Z0S1)
  a (3R)-hydroxyacyl-[ACP] + NADP(+) = a 3-oxoacyl-[ACP] + NADPH + H(+) [RHEA:17397]
Member: beta-ketoacyl-[acyl-carrier-protein] synthase I (EC 2.3.1.41); beta-ketoacyl-[acyl-carrier-protein] synthase II (EC 2.3.1.179). Genes: SAMN06296427_101520 (A0A1W1YME7)
  a fatty acyl-[ACP] + malonyl-[ACP] + H(+) = a 3-oxoacyl-[ACP] + holo-[ACP] + CO2 [RHEA:22836]
  (9Z)-hexadecenoyl-[ACP] + malonyl-[ACP] + H(+) = 3-oxo-(11Z)-octadecenoyl-[ACP] + holo-[ACP] + CO2 [RHEA:55040]
Other members. Genes: acpP (SAMN06296427_101519, A0A1W1YLD2), SAMN06296427_103284 (A0A1W1ZW78)

Pathway: fatty acid biosynthesis (lipid metabolism) in Moheibacter sediminis.
